One subsystem of Gut microbiome atlas model msp_0994, a genome-scale metabolic model of Selenomonadaceae bacterium UBA2829 (metagenomic species pangenome msp_0994): 55 reactions.
The model file names no subsystems; reactions are grouped by the subsystem or pathway that their identifiers have in BiGG, VMH, KEGG or MetaCyc, so a group may be only a fragment of its pathway.

1. ATP phosphohydrolase (protein-secreting), EC 3.6.1.3, 3.6.1.5, 3.6.1.8, 3.6.1.15, 3.6.3.1, 3.6.3.2, 3.6.3.3, 3.6.3.4, 3.6.3.5, 3.6.3.6, 3.6.3.7, 3.6.3.8, 3.6.3.9, 3.6.3.10, 3.6.3.11, 3.6.3.12, 3.6.3.14, 3.6.3.15, 3.6.3.16, 3.6.3.17, 3.6.3.18, 3.6.3.19, 3.6.3.20, 3.6.3.21, 3.6.3.22, 3.6.3.23, 3.6.3.24, 3.6.3.25, 3.6.3.26, 3.6.3.27, 3.6.3.28, 3.6.3.29, 3.6.3.30, 3.6.3.31, 3.6.3.32, 3.6.3.33, 3.6.3.34, 3.6.3.35, 3.6.3.36, 3.6.3.37, 3.6.3.38, 3.6.3.39, 3.6.3.40, 3.6.3.41, 3.6.3.42, 3.6.3.43, 3.6.3.44, 3.6.3.46, 3.6.3.47, 3.6.3.48, 3.6.3.49, 3.6.3.50, 3.6.3.51, 3.6.3.52, 3.6.3.53, 3.6.4.1, 3.6.4.2, 3.6.4.3, 3.6.4.4, 3.6.4.5, 3.6.4.6, 3.6.4.7, 3.6.4.8, 3.6.4.9, 3.6.4.10, 3.6.4.11, 3.6.1.-
   H2O + ATP -> ADP + Phosphate + H+  (cytosol)

2. ATP pyrophosphate-lyase (cyclizing), EC 4.6.1.1
   ATP -> PPi + cAMP  (cytosol)

3. ATP:AMP phosphotransferase, EC 2.7.4.3
   ATP + AMP <-> 2 ADP  (cytosol)

4. Adenosine 5'-monophosphate phosphohydrolase, EC 3.1.3.5, 3.1.3.5
   H2O + AMP -> Phosphate + H+ + Adenosine  (cytosol)

5. Adenosine ribohydrolase, EC 3.2.2.1, 3.2.2.7, 3.2.2.8
   H2O + Adenosine <-> D-Ribose + Adenine  (cytosol)

6. Guanosine ribohydrolase, EC 3.2.2.1, 3.2.2.8
   H2O + Guanosine <-> D-Ribose + Guanine  (cytosol)

7. Inosine ribohydrolase, EC 3.2.2.1, 3.2.2.2, 3.2.2.8
   H2O + Inosine <-> D-Ribose + HYXN  (cytosol)

8. Xanthosine ribohydrolase, EC 3.2.2.1, 3.2.2.8
   H2O + Xanthosine <-> D-Ribose + XAN  (cytosol)

9. XMP:pyrophosphate phosphoribosyltransferase, EC 2.4.2.22, 2.4.2.8
   PRPP + XAN -> PPi + XMP  (cytosol)

10. IMP:NAD+ oxidoreductase, EC 1.1.1.205
   H2O + NAD + IMP <-> NADH + H+ + XMP  (cytosol)

11. Xanthosine-5'-phosphate:ammonia ligase (AMP-forming), EC 6.3.4.1, 6.3.5.2
   ATP + NH3 + XMP <-> PPi + AMP + H+ + GMP  (cytosol)

12. ATP:(d)GMP phosphotransferase, EC 2.7.4.8
   ATP + GMP <-> ADP + GDP  (cytosol)

13. Guanosine 5'-monophosphate phosphohydrolase, EC 3.1.3.5, 3.1.3.5
   H2O + GMP -> Phosphate + H+ + Guanosine  (cytosol)

14. guanosine:orthophosphate ribosyltransferase, EC 2.4.2.1, 2.4.2.15
   Phosphate + H+ + Guanosine <-> Guanine + Ribose 1-phosphate  (cytosol)

15. GMP:pyrophosphate phosphoribosyltransferase, EC 2.4.2.7, 2.4.2.8, 2.4.2.22
   PRPP + Guanine -> PPi + GMP  (cytosol)

16. Deoxyguanosine:orthophosphate ribosyltransferase, EC 2.4.2.1, 2.4.2.4
   Phosphate + H+ + Deoxyguanosine <-> Guanine + deoxyribose-1-phosphate  (cytosol)

17. Deoxyadenosine:orthophosphate ribosyltransferase, EC 2.4.2.1, 2.4.2.4
   Phosphate + H+ + Deoxyadenosine <-> Adenine + deoxyribose-1-phosphate  (cytosol)

18. AMP:pyrophosphate phosphoribosyltransferase, EC 2.4.2.7, 2.4.2.8
   PRPP + Adenine -> PPi + AMP  (cytosol)

19. Adenosine:orthophosphate ribosyltransferase, EC 2.4.2.1
   Phosphate + H+ + Adenosine <-> Adenine + Ribose 1-phosphate  (cytosol)

20. inosine:orthophosphate ribosyltransferase, EC 2.4.2.1, 2.4.2.15
   Phosphate + H+ + Inosine <-> HYXN + Ribose 1-phosphate  (cytosol)

21. IMP:pyrophosphate phosphoribosyltransferase, EC 2.4.2.8
   PRPP + HYXN -> PPi + IMP  (cytosol)

22. Inosine 5'-monophosphate phosphohydrolase, EC 3.1.3.5, 3.1.3.5
   H2O + IMP -> Phosphate + H+ + Inosine  (cytosol)

23. IMP 1,2-hydrolase (decyclizing), EC 3.5.4.10
   H2O + IMP <-> FAICAR  (cytosol)

24. IMP:L-aspartate ligase (GDP-forming), EC 6.3.4.4
   GTP + L-Aspartate + IMP <-> Phosphate + GDP + 2 H+ + Adenylosuccinate  (cytosol)

25. N6-(1,2-Dicarboxyethyl)AMP AMP-lyase, EC 4.3.2.2
   Adenylosuccinate <-> AMP + Fumarate  (cytosol)

26. 1-(5'-Phosphoribosyl)-5-amino-4-(N-succinocarboxamide)-imidazole, EC 4.3.2.2
   SAICAR <-> Fumarate + AICAR  (cytosol)

27. 10-Formyltetrahydrofolate:5'-phosphoribosyl-5-amino-4-, EC 2.1.2.3
   10-Formyltetrahydrofolate + AICAR -> Tetrahydrofolate + FAICAR  (cytosol)

28. Deoxyinosine:orthophosphate ribosyltransferase, EC 2.4.2.1, 2.4.2.4
   Phosphate + H+ + Deoxyinosine <-> HYXN + deoxyribose-1-phosphate  (cytosol)

29. Xanthosine:orthophosphate ribosyltransferase, EC 2.4.2.1
   Phosphate + H+ + Xanthosine <-> XAN + Ribose 1-phosphate  (cytosol)

30. Xanthosine-5'-phosphate:L-glutamine amido-ligase (AMP-forming), EC 6.3.5.2
   H2O + ATP + L-Glutamine + XMP -> PPi + AMP + L-Glutamate + H+ + GMP  (cytosol)

31. Xanthosine 5'-phosphate phosphohydrolase, EC 3.1.3.5, 3.1.3.5
   H2O + XMP -> Phosphate + H+ + Xanthosine  (cytosol)

32. ATP:nucleoside-diphosphate phosphatransferase, EC 2.7.4.6
   ATP + GDP <-> ADP + GTP  (cytosol)

33. ATP:nucleoside-diphosphate phosphatransferase, EC 2.7.4.6
   ATP + NDP <-> ADP + NTP  (cytosol)

34. ATP:GTP 3'-pyrophosphotransferase, EC 2.7.6.5
   ATP + GTP -> AMP + Guanosine 5'-triphosphate,3'-diphosphate  (cytosol)

35. Guanosine 3'-diphosphate 5'-triphosphate 5'-phosphohydrolase, EC 3.6.1.11, 3.6.1.40
   H2O + Guanosine 5'-triphosphate,3'-diphosphate -> Phosphate + H+ + Guanosine 3',5'-bis(diphosphate)  (cytosol)

36. GTP:pyruvate O2-phosphotransferase, EC 2.7.1.40
   GDP + Phosphoenolpyruvate -> Pyruvate + GTP  (cytosol)

37. GTP pyrophosphate-lyase (cyclizing), EC 4.6.1.1, 4.6.1.2
   GTP -> PPi + cGMP  (cytosol)

38. ATP:sulfate adenylyltransferase, EC 2.7.7.4
   ATP + Sulfate + H+ -> PPi + APS  (cytosol)

39. ATP:adenylylsulfate 3'-phosphotransferase, EC 2.7.1.25
   ATP + APS -> ADP + 3-phosphoadenylylsulfate  (cytosol)

40. ATP:nucleoside-diphosphate phosphatransferase, EC 2.7.4.6
   ATP + IDP <-> ADP + ITP  (cytosol)

41. ADPribose ribophosphohydrolase, EC 3.6.1.13
   H2O + ADPribose -> AMP + ribose-5-phosphate  (cytosol)

42. 5-Phosphoribosylamine:pyrophosphate phosphoribosyltransferase, EC 2.4.2.14
   H2O + L-Glutamine + PRPP -> PPi + L-Glutamate + 5-Phosphoribosylamine  (cytosol)

43. 5-Phospho-D-ribosylamine:glycine ligase (ADP-forming), EC 6.3.4.13
   ATP + Glycine + 5-Phosphoribosylamine -> ADP + Phosphate + H+ + GAR  (cytosol)

44. 10-Formyltetrahydrofolate:5'-phosphoribosylglycinamide, EC 2.1.2.2
   10-Formyltetrahydrofolate + GAR -> H+ + Tetrahydrofolate + N-Formyl-GAR  (cytosol)

45. 5'-Phosphoribosylformylglycinamide:L-glutamine amido-ligase, EC 6.3.5.3
   H2O + ATP + L-Glutamine + N-Formyl-GAR -> ADP + Phosphate + L-Glutamate + H+ + 5'-Phosphoribosylformylglycinamidine  (cytosol)

46. 2-(Formamido)-N1-(5-phosphoribosyl)acetamidine cyclo-ligase, EC 6.3.3.1
   ATP + 5'-Phosphoribosylformylglycinamidine <-> ADP + Phosphate + H+ + AIR  (cytosol)

47. 2'-Deoxyguanosine 5'-monophosphate phosphohydrolase, EC 3.1.3.5, 3.1.3.5
   H2O + dGMP -> Phosphate + H+ + Deoxyguanosine  (cytosol)

48. dGTP triphosphohydrolase, EC 3.1.5.1
   H+ + Deoxyguanosine + Triphosphate -> H2O + dGTP  (cytosol)

49. ATP:nucleoside-diphosphate phosphatransferase, EC 2.7.4.6
   ATP + dGDP <-> ADP + dGTP  (cytosol)

50. ATP:(d)GMP phosphotransferase, EC 2.7.4.12, 2.7.4.8
   ATP + dGMP <-> ADP + dGDP  (cytosol)

51. dATP:pyruvate O2-phosphotransferase, EC 2.7.1.40
   Phosphoenolpyruvate + dGDP -> Pyruvate + dGTP  (cytosol)

52. ATP:nucleoside-diphosphate phosphatransferase, EC 2.7.4.6
   ATP + dIDP <-> ADP + dITP  (cytosol)

53. 1-(5'-Phosphoribosyl)-5-amino-4-imidazolecarboxamide:pyrophosphate, EC 2.4.2.7
   PRPP + 5-Amino-4-imidazolecarboxyamide -> PPi + AICAR  (cytosol)

54. 1-(5-Phosphoribosyl)-5-amino-4-carboxyimidazole:L-aspartate ligase, EC 6.3.2.6
   ATP + L-Aspartate + 5'-Phosphoribosyl-4-carboxy-5-aminoimidazole -> ADP + Phosphate + 2 H+ + SAICAR  (cytosol)

55. Ribonucleotide reductase: GTP, EC 1.17.4.2
   GTP + trdrd -> H2O + dGTP + trdox  (cytosol)

Subsystem: Purine metabolism